Organism: Bacteroides sp. 1_1_14
Category: Metabolite Pathway / Metabolic
Propagated by homology from SMP0002083

Description:
The salvage of adenine begins with adenine being transporter into the cytosol through a adeP hydrogen symporter. Once in the cytosol adenine is degraded by reacting with a ribose-1-phosphate through an adenosine phosphorylase resulting in the release of a phosphate and adenosine. Adenosine is then deaminated by reacting with water, a hydrogen ion and an adenosine deaminase resulting in the release of an ammonium and a inosine . Inosine can then be phosphorylated through an ATP driven inosine kinase resulting in the release of an ADP, a hydrogen ion and a IMP

Proteins:
Sulfate permease; uridine phosphorylase; Ribokinase

Genes in the diagram:
HMPREF9007_03722, HMPREF9007_00926, HMPREF9007_02530, HMPREF9007_03444

Compounds and other labels in the diagram:
Adenine; Adenosine; Adenosine diphosphate; Adenosine triphosphate; Ammonium; Aspartate; Hydrogen Ion; Inosine; Inosinic acid; Phosphate; Protein; Ribose 1-phosphate; Water

Pathway: Adenine and Adenosine Salvage II (SMP0520939, PW548651)